A KEGG organism pathway
Organism: Vagococcus intermedius (Prokaryotes > Bacteria > Bacilli > Vagococcus)
Projected from a reference pathway through KEGG orthologs, so not all of it need apply to this organism.

[Reaction sequence 1]
(1) 5-(2-Hydroxyethyl)-4-methylthiazole => 4-Methyl-5-(2-phosphooxyethyl)thiazole. ATP + 5-(2-Hydroxyethyl)-4-methylthiazole <=> ADP + 4-Methyl-5-(2-phosphooxyethyl)thiazole (R04448, EC 2.7.1.50). Catalysed by hydroxyethylthiazole kinase: thiM (OL234_05985).
(2) New starting compound: 4-Amino-5-hydroxymethyl-2-methylpyrimidine => 4-Amino-2-methyl-5-(phosphooxymethyl)pyrimidine. ATP + 4-Amino-5-hydroxymethyl-2-methylpyrimidine <=> ADP + 4-Amino-2-methyl-5-(phosphooxymethyl)pyrimidine (R03471, EC 2.7.1.49). Catalysed by hydroxymethylpyrimidine/phosphomethylpyrimidine kinase: thiD (OL234_05980).
(3) 4-Amino-2-methyl-5-(phosphooxymethyl)pyrimidine => 4-Amino-5-hydroxymethyl-2-methylpyrimidine diphosphate. ATP + 4-Amino-2-methyl-5-(phosphooxymethyl)pyrimidine <=> ADP + 4-Amino-5-hydroxymethyl-2-methylpyrimidine diphosphate (R04509, EC 2.7.4.7). Catalysed by hydroxymethylpyrimidine/phosphomethylpyrimidine kinase: thiD.
(4) 4-Amino-5-hydroxymethyl-2-methylpyrimidine diphosphate + 4-Methyl-5-(2-phosphooxyethyl)thiazole => Thiamin monophosphate. 4-Amino-5-hydroxymethyl-2-methylpyrimidine diphosphate + 4-Methyl-5-(2-phosphooxyethyl)thiazole <=> Diphosphate + Thiamin monophosphate (R03223, EC 2.5.1.3). Catalysed by thiamine-phosphate pyrophosphorylase: thiE (OL234_05990).

[Further reactions]
* Adenylyl-[sulfur-carrier protein] => Thiocarboxy-[sulfur-carrier protein]. [Enzyme]-S-sulfanylcysteine + Adenylyl-[sulfur-carrier protein] + Reduced acceptor <=> AMP + Thiocarboxy-[sulfur-carrier protein] + [Enzyme]-cysteine + Acceptor (R07461, EC 2.8.1.4). Catalysed by tRNA uracil 4-sulfurtransferase: thiI (OL234_03130).
* 4-Amino-5-hydroxymethyl-2-methylpyrimidine diphosphate + 2-(2-Carboxy-4-methylthiazol-5-yl)ethyl phosphate => Thiamin monophosphate. 4-Amino-5-hydroxymethyl-2-methylpyrimidine diphosphate + 2-(2-Carboxy-4-methylthiazol-5-yl)ethyl phosphate <=> Thiamin monophosphate + Diphosphate + CO2 (R10712, EC 2.5.1.3). Catalysed by thiamine-phosphate pyrophosphorylase: thiE.
* Thiamin monophosphate => Thiamine. Thiamin monophosphate + H2O <=> Thiamine + Orthophosphate (R02135, EC 3.1.3.100). Catalysed by ribosome biogenesis GTPase / thiamine phosphate phosphatase: rsgA (OL234_09420).
* Thiamine => Thiamin diphosphate. ATP + Thiamine <=> AMP + Thiamin diphosphate (R00619, EC 2.7.6.2). Catalysed by thiamine pyrophosphokinase: OL234_09410.
* Thiamin diphosphate => Thiamin monophosphate. Thiamin diphosphate + H2O <=> Thiamin monophosphate + Orthophosphate (R00615, EC 3.6.1.-). Catalysed by ribosome biogenesis GTPase / thiamine phosphate phosphatase: rsgA.
* Thiamin diphosphate => Thiamin triphosphate. Thiamin diphosphate + ADP <=> Thiamin triphosphate + AMP (R11319, EC 2.7.4.3). Catalysed by adenylate kinase: OL234_00325.
* Thiamine => 4-Amino-5-hydroxymethyl-2-methylpyrimidine + 5-(2-Hydroxyethyl)-4-methylthiazole. Thiamine + H2O <=> 4-Amino-5-hydroxymethyl-2-methylpyrimidine + 5-(2-Hydroxyethyl)-4-methylthiazole + H+ (R02133, EC 3.5.99.2). Catalysed by thiaminase (transcriptional activator TenA): tenA (OL234_05995).
* 4-Amino-5-aminomethyl-2-methylpyrimidine => 4-Amino-5-hydroxymethyl-2-methylpyrimidine. 4-Amino-5-aminomethyl-2-methylpyrimidine + H2O <=> 4-Amino-5-hydroxymethyl-2-methylpyrimidine + Ammonia (R09993, EC 3.5.99.2). Catalysed by thiaminase (transcriptional activator TenA): tenA.
* [Enzyme]-cysteine + L-Cysteine => [Enzyme]-S-sulfanylcysteine. [Enzyme]-cysteine + L-Cysteine <=> [Enzyme]-S-sulfanylcysteine + L-Alanine (R07460, EC 2.8.1.7). Catalysed by cysteine desulfurase: OL234_03125, OL234_09210.

Name of this pathway: Thiamine metabolism - Vagococcus intermedius
KEGG pathway vie00730
Class: Metabolism > Metabolism of cofactors and vitamins

[Modules complete in this genome]
* Thiamine salvage pathway, HMP/HET => TMP (M00899)
